One subsystem of AGORA2 Granulicatella elegans ATCC 700633, a genome-scale metabolic model of Granulicatella elegans ATCC 700633, version 2.01: 12 reactions and 11 genes.
Reactions are grouped by the subsystem they have in other AGORA2 strains.

reaction | equation | compartment | EC | gene rule | PMID
N-acetylmannosamine 6-phosphate epimerase | N-acetyl-D-mannosamine 6-phosphate(2-) <-> N-acetyl-D-glucosamine 6-phosphate(2-) | cytoplasm | 5.1.3.9 | g.2649.peg.104 | -
Phosphoacetylglucosamine Mutase | N-acetyl-D-glucosamine 6-phosphate(2-) <-> N-Acetyl-D-glucosamine 1-phosphate | cytoplasm | 5.4.2.3 | g.2649.peg.1419 | -
UDP-N-Acetylglucosamine Diphosphorylase | N-Acetyl-D-glucosamine 1-phosphate + H+ + UTP -> Diphosphate + UDP-N-acetyl-alpha-D-glucosamine(2-) | cytoplasm | 2.7.7.23 | 626369.3.1083_5_4.peg | -
UDP-N-acetylglucosamine 2-epimerase | UDP-N-acetyl-alpha-D-glucosamine(2-) <-> UDP-N-acetyl-D-mannosamine | cytoplasm | 5.1.3.14 | - | -
beta-1,4-N-acetylmannosaminyltransferase | UDP-N-acetyl-D-mannosamine + Undecaprenyl diphospho N-acetyl-glucosamine <-> N-Acetyl-beta-D-mannosaminyl-1,4-N-acetyl-D- glucosaminyldiphosphoundecaprenol + H+ + UDP | cytoplasm | 2.4.1.187 | - | -
UDP-N-Acetylglucosamine 4-Epimerase | UDP-N-acetyl-alpha-D-glucosamine(2-) <-> UDP-N-acetyl-D-galactosamine(2-) | cytoplasm | 5.1.3.7 | g.2649.peg.995 | -
UDP-N-acetylglucosamine 1-carboxyvinyltransferase (EC 2.5.1.7) | Phosphoenolpyruvate + UDP-N-acetyl-alpha-D-glucosamine(2-) <-> phosphate + UDP-N-acetyl-3-O-(1-carboxyvinyl)-D-glucosamine | cytoplasm | 2.5.1.7 | g.2649.peg.174 or g.2649.peg.918 | -
N-Acetylglucosamine-6-Phosphate Deacetylase | N-acetyl-D-glucosamine 6-phosphate(2-) + H2O -> Acetate + D-Glucosamine 6-phosphate | cytoplasm | 3.5.1.25 | g.2649.peg.1574 | -
Glucosamine-6-Phosphate Deaminase | D-Glucosamine 6-phosphate + H2O -> D-Fructose 6-phosphate + Ammonium | cytoplasm | 3.5.99.6 | g.2649.peg.652 | -
Glutamine-Fructose-6-Phosphate Transaminase | D-Fructose 6-phosphate + L-glutamine -> D-Glucosamine 6-phosphate + L-glutamate | cytoplasm | 2.6.1.16 | 626369.3.1049.peg | -
CMP Sialic Acid Synthase | N-acetylneuraminate + CTP -> CMP-N-acetyl-beta-neuraminate(2-) + Diphosphate | cytoplasm | 2.7.7.43 | g.2649.peg.762 | -
UDPgalactopyranose mutase | UDP-D-galactose(2-) -> UDP-D-galacto-1,4-furanose | cytoplasm | 5.4.99.9 | g.2649.peg.822 | -

Genes: g.2649.peg.1419, g.2649.peg.1574, g.2649.peg.104, g.2649.peg.762, g.2649.peg.652, 626369.3.1049.peg, g.2649.peg.995, g.2649.peg.174, g.2649.peg.918, 626369.3.1083_5_4.peg, g.2649.peg.822

Subsystem: Aminosugar metabolism